A KEGG organism pathway
Organism: Streptomyces lincolnensis (Prokaryotes > Bacteria > Actinomycetota > Streptomyces)
Projected from a reference pathway through KEGG orthologs, so not all of it need apply to this organism.

[Reactions]
- 1-Acyl-sn-glycerol 3-phosphate => Phosphatidate. Phosphatidate + CoA <=> 1-Acyl-sn-glycerol 3-phosphate + Acyl-CoA (R02241, EC 2.3.1.51). Catalysed by 1-acyl-sn-glycerol-3-phosphate acyltransferase: SLINC_1388, SLINC_1754, SLINC_2016, SLINC_2453.
- 1,2-Diacyl-sn-glycerol => Triacylglycerol. Triacylglycerol + CoA <=> 1,2-Diacyl-sn-glycerol + Acyl-CoA (R02251, EC 2.3.1.20). Catalysed by wax synthase / diacylglycerol O-acyltransferase: SLINC_7346.
- sn-Glycerol 3-phosphate => Glycerol. sn-Glycerol 3-phosphate + H2O <=> Glycerol + Orthophosphate (R00841, EC 3.1.3.21). Catalysed by glycerol-1-phosphatase: SLINC_2051.
- Glycerol => sn-Glycerol 3-phosphate. ATP + Glycerol <=> ADP + sn-Glycerol 3-phosphate (R00847, EC 2.7.1.30). Catalysed by glycerol kinase: SLINC_1584, SLINC_1876.
- Digalactosyl-diacylglycerol => 1,2-Diacyl-3-beta-D-galactosyl-sn-glycerol. Digalactosyl-diacylglycerol + H2O <=> 1,2-Diacyl-3-beta-D-galactosyl-sn-glycerol + D-Galactose (R04470, EC 3.2.1.22). Catalysed by alpha-galactosidase: SLINC_7210, SLINC_7591, SLINC_8276, SLINC_8280.
- Glycerone => Glycerone phosphate. Phosphoenolpyruvate + Glycerone <=> Pyruvate + Glycerone phosphate (R01012, EC 2.7.1.121). Catalysed by phosphoenolpyruvate---glycerone phosphotransferase subunit DhaK: SLINC_0754; phosphoenolpyruvate---glycerone phosphotransferase subunit DhaL: SLINC_0756; phosphoenolpyruvate---glycerone phosphotransferase subunit DhaM: SLINC_0757.
- D-Glyceraldehyde <=> D-Glycerate. D-Glyceraldehyde + NAD+ + H2O <=> D-Glycerate + NADH + H+ (R01752, EC 1.2.1.3). Catalysed by aldehyde dehydrogenase (NAD+): SLINC_0085, SLINC_0529, SLINC_0879, SLINC_1944, SLINC_2658, SLINC_4743, SLINC_5296.
- D-Glycerate => 2-Phospho-D-glycerate. D-Glycerate + ATP <=> 2-Phospho-D-glycerate + ADP (R08572, EC 2.7.1.165). Catalysed by glycerate 2-kinase: SLINC_2476, SLINC_6858.
- Glycerol <=> D-Glyceraldehyde. Glycerol + NADP+ <=> D-Glyceraldehyde + NADPH + H+ (R01041, EC 1.1.1.2). Catalysed by alcohol dehydrogenase (NADP+): SLINC_5323, SLINC_8253.

This pathway is Glycerolipid metabolism - Streptomyces lincolnensis.
KEGG pathway sls00561
Class: Metabolism > Lipid metabolism
